Tetrahydrofolate interconversion in Kribbella steppae

Class: One-carbon metabolism. Proteins placed by automatic annotation (unreviewed entries).

Member: glycine hydroxymethyltransferase (EC 2.1.2.1). Genes: glyA (EV652_106303, A0A4R2HIX8)
  (6R)-5,10-methylene-5,6,7,8-tetrahydrofolate + glycine + H2O = (6S)-5,6,7,8-tetrahydrofolate + L-serine [RHEA:15481]
Member: methylenetetrahydrofolate reductase (NADH) (EC 1.5.1.54); methylenetetrahydrofolate reductase [NAD(P)H] (EC 1.5.1.20). Genes: EV652_10593 (A0A4R2HJ94), EV652_10166 (A0A4R2HVC2)
  (6S)-5-methyl-5,6,7,8-tetrahydrofolate + NAD(+) = (6R)-5,10-methylene-5,6,7,8-tetrahydrofolate + NADH + H(+) [RHEA:19821]
Member: methenyltetrahydrofolate cyclohydrolase (EC 3.5.4.9); methylenetetrahydrofolate dehydrogenase (NADP(+)) (EC 1.5.1.5). Genes: folD (EV652_106157, A0A4R2HG48), folD (EV652_103542, A0A4V2S0Q1)
  (6R)-5,10-methenyltetrahydrofolate + H2O = (6R)-10-formyltetrahydrofolate + H(+) [RHEA:23700]
  (6R)-5,10-methylene-5,6,7,8-tetrahydrofolate + NADP(+) = (6R)-5,10-methenyltetrahydrofolate + NADPH [RHEA:22812]
